RNA processing > ribonuclease activities > RNA-dependent RNase P complex > component RPP30/POP2
Selaginella moellendorffii, MapMan bin assignment (PLAZA 5.0)

Identifier: 16.6.3.2
Parent bin: RNA processing > ribonuclease activities > RNA-dependent RNase P complex

Genes assigned to this bin (1):
- SMO348G0064
